7,8-dihydroneopterin triphosphate biosynthesis in Novispirillum itersonii

Class: Cofactor biosynthesis. Proteins placed by automatic annotation (unreviewed entries).

Sub-pathway: 7,8-dihydroneopterin triphosphate from GTP
Step 1 of 1: GTP cyclohydrolase I (EC 3.5.4.16). Genes: folE (FHS48_002430, A0A7W9ZGH5), folE (FHS48_003835, A0A7W9ZJ23), folE (FHS48_001037, A0A7X0DLV8)
  GTP + H2O = 7,8-dihydroneopterin 3'-triphosphate + formate + H(+) [RHEA:17473]
